# Chromatin organisation > DNA methylation > cytosine methylation reader activities > methylation reader (MBD1-4/12)

Organism: Ceratophyllum demersum
Source: MapMan bin assignment (PLAZA 5.0)

Genes assigned to this bin (4):
CDE07G1244, CDE12G0897, CDE01G0196, CDE04G2318

Identifier: 12.5.4.1
Parent bin: Chromatin organisation > DNA methylation > cytosine methylation reader activities
